MapMan bin: Solute transport > carrier-mediated transport > CDF superfamily > CaCA family > cation exchanger (NCL/EF-CAX)
Species: Triticum dicoccoides
Database: MapMan bin assignment (PLAZA 5.0)
Identifier: 24.2.9.1.4
Parent bin: Solute transport > carrier-mediated transport > CDF superfamily > CaCA family

Genes assigned to this bin (4):
LOC119267544, LOC119275422, TRIDC7AG022830, TRIDC7BG013210
